A KEGG organism pathway
Organism: Candidatus Planktophila lacus (Prokaryotes > Bacteria > Actinomycetota > Planktophila)
Genes are placed on KEGG's reference pathway by orthology. The organism may not use every step.

Reaction sequence 1 (genes listed for only part of it):
(1) GTP => 2,5-Diamino-6-(5-phospho-D-ribosylamino)pyrimidin-4(3H)-one. GTP + 4 H2O <=> Formate + 2,5-Diamino-6-(5-phospho-D-ribosylamino)pyrimidin-4(3H)-one + 2 Orthophosphate (R00425, EC 3.5.4.25). Catalysed by 3,4-dihydroxy 2-butanone 4-phosphate synthase / GTP cyclohydrolase II: A1s21148_05210.
(2) 2,5-Diamino-6-(5-phospho-D-ribosylamino)pyrimidin-4(3H)-one => 5-Amino-6-(5'-phosphoribosylamino)uracil. 2,5-Diamino-6-(5-phospho-D-ribosylamino)pyrimidin-4(3H)-one + H2O <=> 5-Amino-6-(5'-phosphoribosylamino)uracil + Ammonia (R03459, EC 3.5.4.26). Catalysed by diaminohydroxyphosphoribosylaminopyrimidine deaminase / 5-amino-6-(5-phosphoribosylamino)uracil reductase: A1s21148_05220.
(3) 5-Amino-6-(5'-phosphoribosylamino)uracil => 5-Amino-6-(5'-phospho-D-ribitylamino)uracil. 5-Amino-6-(5'-phospho-D-ribitylamino)uracil + NADP+ <=> 5-Amino-6-(5'-phosphoribosylamino)uracil + NADPH + H+ (R03458, EC 1.1.1.193). Catalysed by diaminohydroxyphosphoribosylaminopyrimidine deaminase / 5-amino-6-(5-phosphoribosylamino)uracil reductase: A1s21148_05220.
(4) 5-Amino-6-(5'-phospho-D-ribitylamino)uracil => 5-Amino-6-(1-D-ribitylamino)uracil. Reaction R07280. No gene is listed for this step.
(5) New starting compound: D-Ribulose 5-phosphate => L-3,4-Dihydroxybutan-2-one 4-phosphate. D-Ribulose 5-phosphate <=> L-3,4-Dihydroxybutan-2-one 4-phosphate + Formate (R07281, EC 4.1.99.12). Catalysed by 3,4-dihydroxy 2-butanone 4-phosphate synthase / GTP cyclohydrolase II: A1s21148_05210.
(6) 5-Amino-6-(1-D-ribitylamino)uracil + L-3,4-Dihydroxybutan-2-one 4-phosphate => 6,7-Dimethyl-8-(D-ribityl)lumazine. 5-Amino-6-(1-D-ribitylamino)uracil + L-3,4-Dihydroxybutan-2-one 4-phosphate <=> 6,7-Dimethyl-8-(D-ribityl)lumazine + 2 H2O + Orthophosphate (R04457, EC 2.5.1.78). Catalysed by 6,7-dimethyl-8-ribityllumazine synthase: A1s21148_05205.
(7) 6,7-Dimethyl-8-(D-ribityl)lumazine => Riboflavin. 2 6,7-Dimethyl-8-(D-ribityl)lumazine <=> Riboflavin + 5-Amino-6-(1-D-ribitylamino)uracil (R00066, EC 2.5.1.9). Catalysed by riboflavin synthase: A1s21148_05215.
(8) Riboflavin => FMN. ATP + Riboflavin <=> ADP + FMN (R00549, EC 2.7.1.26). Catalysed by riboflavin kinase / FMN adenylyltransferase: A1s21148_04640.
(9) FMN => FAD. ATP + FMN <=> Diphosphate + FAD (R00161, EC 2.7.7.2). Catalysed by riboflavin kinase / FMN adenylyltransferase: A1s21148_04640.

This pathway is Riboflavin metabolism - Candidatus Planktophila lacus.
KEGG pathway plan00740
Class: Metabolism > Metabolism of cofactors and vitamins
